Organism: Glycine max
Source: MapMan bin assignment (MapMan store resource 533)

NAD-dependent (8):
- GAPC1 (glyceraldehyde-3-phosphate dehydrogenase)
- GAPDH (glyceraldehyde 3-phosphate dehydrogenase)
- LOC100781161 (glyceraldehyde-3-phosphate dehydrogenase)
- LOC100782924 (glyceraldehyde-3-phosphate dehydrogenase, cytosolic-like)
- LOC100783902 (glyceraldehyde-3-phosphate dehydrogenase, cytosolic)
- LOC100794095 (glyceraldehyde-3-phosphate dehydrogenase, cytosolic)
- LOC100807342 (glyceraldehyde-3-phosphate dehydrogenase, cytosolic-like)
- LOC100810217 (glyceraldehyde-3-phosphate dehydrogenase, cytosolic)

NADP-dependent (3):
- ALDH11A1 (aldehyde dehydrogenase 11A1)
- ALDH11A2 (aldehyde dehydrogenase 11A2)
- ALDH11A3 (aldehyde dehydrogenase 11A3)

MapMan bin: Cellular respiration > glycolysis > cytosolic glycolysis > glyceraldehyde 3-phosphate dehydrogenase activities
Identifier: 2.1.1.4
Parent bin: Cellular respiration > glycolysis > cytosolic glycolysis
Child terms with annotated genes: Cellular respiration > glycolysis > cytosolic glycolysis > glyceraldehyde 3-phosphate dehydrogenase activities > NAD-dependent glyceraldehyde 3-phosphate dehydrogenase (8); Cellular respiration > glycolysis > cytosolic glycolysis > glyceraldehyde 3-phosphate dehydrogenase activities > NADP-dependent glyceraldehyde 3-phosphate dehydrogenase (3)
